Type III secretion system in Parasphingorhabdus litoris DSM 22379

Genome GCF_020906275.1 (Alphaproteobacteria); 10 of 37 orthologous groups present.

- MltE, Lytic murein transglycosylase or regulatory protein (may contain LysM/invasin domain), includes type III secretion system proteins IagB/IpgF/YsaH (COG0741): BS29_RS08975 (WP_229953326.1, 587 aa), BS29_RS10445 (WP_229953596.1, 248 aa), BS29_RS11235 (WP_229953744.1, 658 aa)
- SctD, Type III secretion system inner ring protein YscD/PrgH/EscD/HrpQ, SctD family (COG6011): BS29_RS10460 (WP_229953599.1, 445 aa)
- SctJ, Type III secretion system inner ring protein YscJ/PrgK/MxiJ/HrcJ, SctJ family (COG4669): BS29_RS10475 (WP_229953602.1, 262 aa)
- SctL, Flagellar biosynthesis/Type III secretion system stator protein FliH/YscL/OrgB/HrpE, SctL family (COG1317): BS29_RS07915 (WP_229956648.1, 217 aa), BS29_RS10485 (WP_229953604.1, 203 aa), BS29_RS12680 (WP_229954001.1, 227 aa)
- SctN, Flagellar biosynthesis/Type III secretion system ATPase FliI/YscN/InvC/EscN, SctN family (COG1157): BS29_RS07920 (WP_229956649.1, 443 aa), BS29_RS10490 (WP_229953605.1, 452 aa), BS29_RS12675 (WP_229954000.1, 452 aa)
- SctQ, Flagellar biosynthesis/Type III secretion system protein FliN/YscQ/SpaO/HrcQ, SctQ family (COG1886): BS29_RS07945 (WP_229956654.1, 111 aa), BS29_RS10430 (WP_229953593.1, 401 aa), BS29_RS12650 (WP_229953995.1, 113 aa)
- SctR, Type III secretion system protein YscR/SpaP/EscR/HrcR, SctR family (COG4790): BS29_RS10425 (WP_229953592.1, 230 aa)
- SctS, Type III secretion system protein YscS/SpaQ/EscS/HrcS, SctS family (COG4794): BS29_RS10420 (WP_229953591.1, 88 aa)
- SctT, Type III secretion system protein YscT/SpaR/EscT/HrcT, SctT family (COG4791): BS29_RS10415 (WP_229953590.1, 276 aa)
- SctV, Type III secretion system gate protein YscV/InvA/EscV/HrcV, SctV family (COG4789): BS29_RS10450 (WP_229953597.1, 660 aa)
Not found in this genome: FlgN (COG3418), LcrH (COG6021), LcrQ (COG6030), SctA (COG6009), SctB (COG6010), SctE (COG5613), SctF (COG6012), SctG (COG3126), SctI (COG6013), SctK (COG6014), SctO (COG6015), SctP (COG6016), SctU (COG4792), SctW (COG6017), SycN (COG6023), TyeA (COG6024), YlqH (COG2257), YopE (COG6025), YopH (COG5599), YopM (COG4886), YopP (COG6026), YopR (COG6028), YopT (COG6029), YscB (COG6020), YscE (COG6019), YscG (COG6018), YscX (COG6022)
